MapMan bin: Photosynthesis > photophosphorylation > chlororespiration
Species: Setaria viridis
Database: MapMan bin assignment (PLAZA 5.0)
Identifier: 1.1.8
Parent bin: Photosynthesis > photophosphorylation
Child terms with annotated genes: Photosynthesis > photophosphorylation > chlororespiration > NADH dehydrogenase-like (NDH) complex (37); Photosynthesis > photophosphorylation > chlororespiration > non-heme diiron quinol oxidase (PTOX) (1)

Photosynthesis > photophosphorylation > chlororespiration > NADH dehydrogenase-like (NDH) complex (37):
LOC117833231, LOC117835902, LOC117836382, LOC117838176, LOC117839006, LOC117839191, LOC117840143, LOC117840609, LOC117841699, LOC117842009, LOC117842530, LOC117844719, LOC117844756, LOC117845233, LOC117846084, LOC117846384, LOC117848252, LOC117848688, LOC117849018, LOC117849455, LOC117849539, LOC117849615, LOC117852692, LOC117853294, LOC117855066,
LOC117856781, LOC117857177, LOC117857645, LOC117858157, LOC117859654, LOC117860448, LOC117863773, LOC117863782, LOC117864412, LOC117864460, Sevir.1G145552, Sevir.1G145556

Photosynthesis > photophosphorylation > chlororespiration > non-heme diiron quinol oxidase (PTOX) (1):
LOC117849475
